Na+-translocating Fd:NADH oxidoreductase in Ilyobacter polytropus DSM 2926

Genome GCF_000165505.1 (Fusobacteriota); 6 of 6 orthologous groups present.

- RnfA, Na+-translocating ferredoxin:NAD+ oxidoreductase RNF, RnfA subunit (COG4657; EC 7.2.1.2): ILYOP_RS00115 (WP_013386484.1, 194 aa)
  2 reduced [2Fe-2S]-[ferredoxin] + Na(+)(in) + NAD(+) + H(+) = 2 oxidized [2Fe-2S]-[ferredoxin] + Na(+)(out) + NADH
- RnfB, Na+-translocating ferredoxin:NAD+ oxidoreductase RNF, RnfB subunit (COG2878; EC 7.2.1.2): ILYOP_RS00120 (WP_013386485.1, 334 aa)
  2 reduced [2Fe-2S]-[ferredoxin] + Na(+)(in) + NAD(+) + H(+) = 2 oxidized [2Fe-2S]-[ferredoxin] + Na(+)(out) + NADH
- RnfC, Na+-translocating ferredoxin:NAD+ oxidoreductase  RNF, RnfC subunit (COG4656; EC 7.2.1.2): ILYOP_RS00095 (WP_013386480.1, 436 aa), ILYOP_RS02780 (WP_013386994.1, 438 aa), ILYOP_RS11985 (WP_013388761.1, 447 aa), ILYOP_RS13075 (WP_013388977.1, 226 aa), ILYOP_RS13090 (WP_013388980.1, 324 aa)
  2 reduced [2Fe-2S]-[ferredoxin] + Na(+)(in) + NAD(+) + H(+) = 2 oxidized [2Fe-2S]-[ferredoxin] + Na(+)(out) + NADH
- RnfD, Na+-translocating ferredoxin:NAD+ oxidoreductase  RNF, RnfD subunit (COG4658; EC 7.2.1.2): ILYOP_RS00100 (WP_013386481.1, 311 aa), ILYOP_RS15080 (WP_013386995.1, 575 aa)
  2 reduced [2Fe-2S]-[ferredoxin] + Na(+)(in) + NAD(+) + H(+) = 2 oxidized [2Fe-2S]-[ferredoxin] + Na(+)(out) + NADH
- RnfE, Na+-translocating ferredoxin:NAD+ oxidoreductase  RNF, RnfE subunit (COG4660; EC 7.2.1.2): ILYOP_RS00110 (WP_013386483.1, 208 aa)
  2 reduced [2Fe-2S]-[ferredoxin] + Na(+)(in) + NAD(+) + H(+) = 2 oxidized [2Fe-2S]-[ferredoxin] + Na(+)(out) + NADH
- RnfG, Na+-translocating ferredoxin:NAD+ oxidoreductase RNF, RnfG subunit (COG4659; EC 7.2.1.2): ILYOP_RS00105 (WP_013386482.1, 176 aa), ILYOP_RS15080 (WP_013386995.1, 575 aa)
  2 reduced [2Fe-2S]-[ferredoxin] + Na(+)(in) + NAD(+) + H(+) = 2 oxidized [2Fe-2S]-[ferredoxin] + Na(+)(out) + NADH
